Protoporphyrin-IX biosynthesis in Coprinopsis cinerea okayama7#130

Class: Porphyrin-containing compound metabolism. Proteins placed by automatic annotation (unreviewed entries).

Sub-pathway: 5-aminolevulinate from glycine
Step 1 of 1: 5-aminolevulinate synthase (EC 2.3.1.37). Genes: CC1G_00058 (A8NWL2)
  succinyl-CoA + glycine + H(+) = 5-aminolevulinate + CO2 + CoA [RHEA:12921]

Sub-pathway: coproporphyrinogen-III from 5-aminolevulinate
Step 1 of 4: porphobilinogen synthase (EC 4.2.1.24). Genes: CC1G_01960 (A8N640)
  2 5-aminolevulinate = porphobilinogen + 2 H2O + H(+) [RHEA:24064]
Step 4 of 4: uroporphyrinogen decarboxylase (EC 4.1.1.37). Genes: CC1G_01304 (A8NYC3)
  uroporphyrinogen III + 4 H(+) = coproporphyrinogen III + 4 CO2 [RHEA:19865]

Sub-pathway: protoporphyrin-IX from protoporphyrinogen-IX
Step 1 of 1: protoporphyrinogen oxidase (EC 1.3.3.4). Genes: CC1G_03377 (A8NR09)
  protoporphyrinogen IX + 3 O2 = protoporphyrin IX + 3 H2O2 [RHEA:25576]

Not placed at a step:
Other members. Genes: CC1G_08328 (A8NA69), CC1G_08731 (A8NIY3), CC1G_11378 (A8PGG8)
